XMP biosynthesis via de novo pathway in Cadophora malorum

Class: Purine metabolism. Proteins placed by automatic annotation (unreviewed entries).

Sub-pathway: XMP from IMP
Step 1 of 1: IMP dehydrogenase (EC 1.1.1.205). Genes: IFR04_011165 (A0A8H7W808)
  IMP + NAD(+) + H2O = XMP + NADH + H(+) [RHEA:11708]
